Valine, leucine and isoleucine degradation - Sphingomonas hankookensis
KEGG pathway shan00280
Organism: Sphingomonas hankookensis (Prokaryotes > Bacteria > Alphaproteobacteria > Sphingomonas)
Genes are placed on KEGG's reference pathway by orthology. The organism may not use every step.
Class: Metabolism > Amino acid metabolism

Propanoyl-CoA metabolism, propanoyl-CoA => succinyl-CoA (module M00741, complete in this genome):
(1) Propanoyl-CoA => (S)-Methylmalonyl-CoA. ATP + Propanoyl-CoA + HCO3- <=> ADP + Orthophosphate + (S)-Methylmalonyl-CoA (R01859, EC 6.4.1.3). Catalysed by propionyl-CoA carboxylase alpha subunit: PPZ50_09240; propionyl-CoA carboxylase beta subunit: PPZ50_09205.
(2) (S)-Methylmalonyl-CoA <=> (R)-Methylmalonyl-CoA. (R)-Methylmalonyl-CoA <=> (S)-Methylmalonyl-CoA (R02765, EC 5.1.99.1). Catalysed by methylmalonyl-CoA/ethylmalonyl-CoA epimerase: mce (PPZ50_09200).
(3) (R)-Methylmalonyl-CoA <=> Succinyl-CoA (R00833, EC 5.4.99.2). Catalysed by methylmalonyl-CoA mutase: scpA (PPZ50_09230).

Leucine degradation, leucine => acetoacetate + acetyl-CoA (module M00036, partly present):
(1) L-Leucine <=> 4-Methyl-2-oxopentanoate. L-Leucine + 2-Oxoglutarate <=> 4-Methyl-2-oxopentanoate + L-Glutamate (R01090, EC 2.6.1.42). Catalysed by branched-chain amino acid aminotransferase: PPZ50_12710.
(2) 4-Methyl-2-oxopentanoate + Enzyme N6-(lipoyl)lysine => [Dihydrolipoyllysine-residue (2-methylpropanoyl)transferase] S-(3-methylbutanoyl)dihydrolipoyllysine. 4-Methyl-2-oxopentanoate + Thiamin diphosphate <=> 3-Methyl-1-hydroxybutyl-ThPP + CO2 (R07601, EC 1.2.4.4). Catalysed by 2-oxoisovalerate dehydrogenase E1 component subunit alpha: PPZ50_07810; 2-oxoisovalerate dehydrogenase E1 component subunit beta: PPZ50_07815. Then: 3-Methyl-1-hydroxybutyl-ThPP + Enzyme N6-(lipoyl)lysine <=> [Dihydrolipoyllysine-residue (2-methylpropanoyl)transferase] S-(3-methylbutanoyl)dihydrolipoyllysine + Thiamin diphosphate (R07602, EC 1.2.4.4). Catalysed by 2-oxoisovalerate dehydrogenase E1 component subunit alpha: PPZ50_07810; 2-oxoisovalerate dehydrogenase E1 component subunit beta: PPZ50_07815.
(3) [Dihydrolipoyllysine-residue (2-methylpropanoyl)transferase] S-(3-methylbutanoyl)dihydrolipoyllysine => 3-Methylbutanoyl-CoA + Enzyme N6-(dihydrolipoyl)lysine. 3-Methylbutanoyl-CoA + Enzyme N6-(dihydrolipoyl)lysine <=> CoA + [Dihydrolipoyllysine-residue (2-methylpropanoyl)transferase] S-(3-methylbutanoyl)dihydrolipoyllysine (R04097, EC 2.3.1.168). Catalysed by 2-oxoisovalerate dehydrogenase E2 component (dihydrolipoyl transacylase): PPZ50_07820.
(4) Enzyme N6-(dihydrolipoyl)lysine => Enzyme N6-(lipoyl)lysine. Enzyme N6-(dihydrolipoyl)lysine + NAD+ <=> Enzyme N6-(lipoyl)lysine + NADH + H+ (R07618, EC 1.8.1.4). Catalysed by dihydrolipoyl dehydrogenase: lpdA (PPZ50_13330), lpdA (PPZ50_01460).
(5) From the product of step 3: 3-Methylbutanoyl-CoA => 3-Methylcrotonyl-CoA. 3-Methylbutanoyl-CoA + FAD <=> 3-Methylcrotonyl-CoA + FADH2 (R04095, EC 1.3.8.4, 1.3.8.7). Catalysed by acyl-CoA dehydrogenase: PPZ50_12180, PPZ50_12210; isovaleryl-CoA dehydrogenase: PPZ50_15540.
(6) 3-Methylcrotonyl-CoA => 3-Methylglutaconyl-CoA. ATP + 3-Methylcrotonyl-CoA + HCO3- <=> ADP + Orthophosphate + 3-Methylglutaconyl-CoA (R04138, EC 6.4.1.4). Catalysed by 3-methylcrotonyl-CoA carboxylase alpha subunit: PPZ50_15525; 3-methylcrotonyl-CoA carboxylase beta subunit: PPZ50_15535.
(7) 3-Methylglutaconyl-CoA <=> (S)-3-Hydroxy-3-methylglutaryl-CoA. Reaction R02085. No gene is listed for this step.
(8) (S)-3-Hydroxy-3-methylglutaryl-CoA => Acetoacetate. Reaction R01360. No gene is listed for this step.

Further reactions:
  L-Leucine <=> 4-Methyl-2-oxopentanoate. L-Leucine + H2O + NAD+ <=> 4-Methyl-2-oxopentanoate + Ammonia + NADH + H+ (R01088, EC 1.4.1.9). Catalysed by leucine dehydrogenase: PPZ50_11455.
  3-Methyl-2-oxobutanoic acid + Thiamin diphosphate => 2-Methyl-1-hydroxypropyl-ThPP. 3-Methyl-2-oxobutanoic acid + Thiamin diphosphate <=> 2-Methyl-1-hydroxypropyl-ThPP + CO2 (R07599, EC 1.2.4.4). Catalysed by 2-oxoisovalerate dehydrogenase E1 component subunit alpha: PPZ50_07810; 2-oxoisovalerate dehydrogenase E1 component subunit beta: PPZ50_07815.
  2-Methyl-1-hydroxypropyl-ThPP + Enzyme N6-(lipoyl)lysine <=> [Dihydrolipoyllysine-residue (2-methylpropanoyl)transferase] S-(2-methylpropanoyl)dihydrolipoyllysine + Thiamin diphosphate (R07600, EC 1.2.4.4). Catalysed by 2-oxoisovalerate dehydrogenase E1 component subunit alpha: PPZ50_07810; 2-oxoisovalerate dehydrogenase E1 component subunit beta: PPZ50_07815.
  (S)-3-Methyl-2-oxopentanoic acid + Thiamin diphosphate => 2-Methyl-1-hydroxybutyl-ThPP. (S)-3-Methyl-2-oxopentanoic acid + Thiamin diphosphate <=> 2-Methyl-1-hydroxybutyl-ThPP + CO2 (R07603, EC 1.2.4.4). Catalysed by 2-oxoisovalerate dehydrogenase E1 component subunit alpha: PPZ50_07810; 2-oxoisovalerate dehydrogenase E1 component subunit beta: PPZ50_07815.
  Enzyme N6-(lipoyl)lysine + 2-Methyl-1-hydroxybutyl-ThPP => [Dihydrolipoyllysine-residue (2-methylpropanoyl)transferase] S-(2-methylbutanoyl)dihydrolipoyllysine + Thiamin diphosphate. 2-Methyl-1-hydroxybutyl-ThPP + Enzyme N6-(lipoyl)lysine <=> [Dihydrolipoyllysine-residue (2-methylpropanoyl)transferase] S-(2-methylbutanoyl)dihydrolipoyllysine + Thiamin diphosphate (R07604, EC 1.2.4.4). Catalysed by 2-oxoisovalerate dehydrogenase E1 component subunit alpha: PPZ50_07810; 2-oxoisovalerate dehydrogenase E1 component subunit beta: PPZ50_07815.
  [Dihydrolipoyllysine-residue (2-methylpropanoyl)transferase] S-(2-methylbutanoyl)dihydrolipoyllysine => (S)-2-Methylbutanoyl-CoA + Enzyme N6-(dihydrolipoyl)lysine. (S)-2-Methylbutanoyl-CoA + Enzyme N6-(dihydrolipoyl)lysine <=> CoA + [Dihydrolipoyllysine-residue (2-methylpropanoyl)transferase] S-(2-methylbutanoyl)dihydrolipoyllysine (R03174, EC 2.3.1.168). Catalysed by 2-oxoisovalerate dehydrogenase E2 component (dihydrolipoyl transacylase): PPZ50_07820.
  (S)-2-Methylbutanoyl-CoA => 2-Methylbut-2-enoyl-CoA. (S)-2-Methylbutanoyl-CoA + Acceptor <=> 2-Methylbut-2-enoyl-CoA + Reduced acceptor (R03172, EC 1.3.8.7). Catalysed by acyl-CoA dehydrogenase: PPZ50_12180, PPZ50_12210.
  2-Methylbut-2-enoyl-CoA => (2S,3S)-3-Hydroxy-2-methylbutanoyl-CoA. (2S,3S)-3-Hydroxy-2-methylbutanoyl-CoA <=> 2-Methylbut-2-enoyl-CoA + H2O (R04204, EC 4.2.1.17). Catalysed by enoyl-CoA hydratase: PPZ50_16195.
  2-Methylacetoacetyl-CoA => Propanoyl-CoA + Acetyl-CoA. Propanoyl-CoA + Acetyl-CoA <=> CoA + 2-Methylacetoacetyl-CoA (R00927, EC 2.3.1.16). Catalysed by acetyl-CoA acyltransferase: PPZ50_18750.
  Acetyl-CoA <=> Acetoacetyl-CoA. 2 Acetyl-CoA <=> CoA + Acetoacetyl-CoA (R00238, EC 2.3.1.16, 2.3.1.9). Catalysed by acetyl-CoA C-acetyltransferase: PPZ50_11850, PPZ50_12705, PPZ50_01495; acetyl-CoA acyltransferase: PPZ50_18750.
  [Dihydrolipoyllysine-residue (2-methylpropanoyl)transferase] S-(2-methylpropanoyl)dihydrolipoyllysine => 2-Methylpropanoyl-CoA + Enzyme N6-(dihydrolipoyl)lysine. 2-Methylpropanoyl-CoA + Enzyme N6-(dihydrolipoyl)lysine <=> CoA + [Dihydrolipoyllysine-residue (2-methylpropanoyl)transferase] S-(2-methylpropanoyl)dihydrolipoyllysine (R02662, EC 2.3.1.168). Catalysed by 2-oxoisovalerate dehydrogenase E2 component (dihydrolipoyl transacylase): PPZ50_07820.
  2-Methylpropanoyl-CoA => 2-Methylprop-2-enoyl-CoA. 2-Methylpropanoyl-CoA + Acceptor <=> 2-Methylprop-2-enoyl-CoA + Reduced acceptor (R02661, EC 1.3.8.7). Catalysed by acyl-CoA dehydrogenase: PPZ50_12180, PPZ50_12210.
  2-Methylprop-2-enoyl-CoA => (S)-3-Hydroxyisobutyryl-CoA. 2-Methylprop-2-enoyl-CoA + H2O <=> (S)-3-Hydroxyisobutyryl-CoA (R04224, EC 4.2.1.17). Catalysed by enoyl-CoA hydratase: PPZ50_16195.
  (S)-3-Hydroxyisobutyrate <=> (S)-Methylmalonate semialdehyde. (S)-3-Hydroxyisobutyrate + NAD+ <=> (S)-Methylmalonate semialdehyde + NADH + H+ (R05066, EC 1.1.1.31). Catalysed by 3-hydroxyisobutyrate dehydrogenase: mmsB (PPZ50_16190).
  (S)-Methylmalonate semialdehyde => Methylmalonate. (S)-Methylmalonate semialdehyde + NAD+ + H2O <=> Methylmalonate + NADH + H+ (R03869, EC 1.2.1.3). Catalysed by aldehyde dehydrogenase (NAD+): PPZ50_10810.
  3-Methylcrotonyl-CoA <=> 3-Hydroxyisovaleryl-CoA. 3-Hydroxyisovaleryl-CoA <=> 3-Methylcrotonyl-CoA + H2O (R04137, EC 4.2.1.17). Catalysed by enoyl-CoA hydratase: PPZ50_16195.
  Acetoacetate <=> Acetoacetyl-CoA. Succinyl-CoA + Acetoacetate <=> Succinate + Acetoacetyl-CoA (R00410, EC 2.8.3.5). Catalysed by 3-oxoacid CoA-transferase subunit A: PPZ50_08245, PPZ50_04435; 3-oxoacid CoA-transferase subunit B: PPZ50_08250, PPZ50_04445.
  L-Valine <=> 3-Methyl-2-oxobutanoic acid. L-Valine + 2-Oxoglutarate <=> 3-Methyl-2-oxobutanoic acid + L-Glutamate (R01214, EC 2.6.1.42). Catalysed by branched-chain amino acid aminotransferase: PPZ50_12710.
  L-Valine <=> 3-Methyl-2-oxobutanoic acid. L-Valine + H2O + NAD+ <=> 3-Methyl-2-oxobutanoic acid + Ammonia + NADH + H+ (R01434, EC 1.4.1.9). Catalysed by leucine dehydrogenase: PPZ50_11455.
  2-Methyl-3-oxopropanoate => Propanoyl-CoA. 2-Methyl-3-oxopropanoate + CoA + NAD+ <=> Propanoyl-CoA + CO2 + NADH + H+ (R00922, EC 1.2.1.27). Catalysed by malonate-semialdehyde dehydrogenase (acetylating) / methylmalonate-semialdehyde dehydrogenase: PPZ50_16220.
  L-Isoleucine <=> (S)-3-Methyl-2-oxopentanoic acid. L-Isoleucine + 2-Oxoglutarate <=> (S)-3-Methyl-2-oxopentanoic acid + L-Glutamate (R02199, EC 2.6.1.42). Catalysed by branched-chain amino acid aminotransferase: PPZ50_12710.

Modules complete in this genome:
  Propanoyl-CoA metabolism, propanoyl-CoA => succinyl-CoA (M00741)
